Development of root hair

Organism: Prunus avium
Source: Plant Reactome R-PAV-9639861; GO: root hair cell development (GO:0080147)

Inferred computationally, by protein orthology, from the curated rice pathway; names of forms and residue numbers follow that pathway's proteins.

Part of: Root structure development

Steps (the source gives no order):

Reaction 1: Expression of XXT1
Outputs: Homologues of XXT1
Takes place in: cell wall
Where:
  Homologues of XXT1 = any of Pav_sc0000174.1_g030.1.mk, XT2

Reaction 2: Expression of FH1
Outputs: Pav_sc0001118.1_g030.1.mk
Takes place in: plasma membrane

Reaction 3: Expression of SNDP1
Outputs: LOC110773771
Takes place in: plasma membrane

Reaction 4: Expression of NOX3
Outputs: LOC110752794
Takes place in: plasma membrane

Reaction 5: Expression of ABIL2
Outputs: Homologues of PP2C-like
Takes place in: cytosol
Where:
  Homologues of PP2C-like = any of Pav_sc0000689.1_g440.1.mk, LOC110765112, ABI2

Reaction 6: Expression of SAPK10
Outputs: Homologues of SnRK2-like
Takes place in: cytosol
Where:
  Homologues of SnRK2-like = any of Pav_sc0001242.1_g120.1.mk, Pav_sc0000908.1_g140.1.mk

Genes (10): ABI2, LOC110752794, LOC110765112, LOC110773771, Pav_sc0000174.1_g030.1.mk, Pav_sc0000689.1_g440.1.mk, Pav_sc0000908.1_g140.1.mk, Pav_sc0001118.1_g030.1.mk, Pav_sc0001242.1_g120.1.mk, XT2